Aminoacyl-tRNA biosynthesis - Diaphorobacter sp. HDW4A
KEGG pathway dih00970
Organism: Diaphorobacter sp. HDW4A (Prokaryotes > Bacteria > Betaproteobacteria > Diaphorobacter)
Derived from the reference map by orthology, which does not show that the pathway is active here.
Class: Genetic Information Processing > Translation

Reactions:
* L-Tyrosine => L-Tyrosyl-tRNA(Tyr). ATP + L-Tyrosine + tRNA(Tyr) <=> AMP + Diphosphate + L-Tyrosyl-tRNA(Tyr) (R02918, EC 6.1.1.1). Catalysed by tyrosyl-tRNA synthetase: G7047_18690.
* L-Alanine => L-Alanyl-tRNA. ATP + L-Alanine + tRNA(Ala) <=> AMP + Diphosphate + L-Alanyl-tRNA (R03038, EC 6.1.1.7). Catalysed by alanyl-tRNA synthetase: alaS (G7047_09085).
* L-Arginine => L-Arginyl-tRNA(Arg). ATP + L-Arginine + tRNA(Arg) <=> AMP + Diphosphate + L-Arginyl-tRNA(Arg) (R03646, EC 6.1.1.19). Catalysed by arginyl-tRNA synthetase: G7047_21010, G7047_21925.
* L-Asparaginyl-tRNA(Asn) => L-Aspartyl-tRNA(Asn). L-Asparaginyl-tRNA(Asn) + L-Glutamate + Orthophosphate + ADP <=> L-Aspartyl-tRNA(Asn) + L-Glutamine + ATP + H2O (R04212, EC 6.3.5.6). Catalysed by aspartyl-tRNA(Asn)/glutamyl-tRNA(Gln) amidotransferase subunit A: G7047_16855, gatA (G7047_21745), G7047_03175; aspartyl-tRNA(Asn)/glutamyl-tRNA(Gln) amidotransferase subunit B: gatB (G7047_21750); aspartyl-tRNA(Asn)/glutamyl-tRNA(Gln) amidotransferase subunit C: gatC (G7047_21740).
* L-Cysteine => L-Cysteinyl-tRNA(Cys). ATP + L-Cysteine + tRNA(Cys) <=> AMP + Diphosphate + L-Cysteinyl-tRNA(Cys) (R03650, EC 6.1.1.16). Catalysed by cysteinyl-tRNA synthetase: G7047_05250.
* L-Glutamine => Glutaminyl-tRNA. ATP + L-Glutamine + tRNA(Gln) <=> AMP + Diphosphate + Glutaminyl-tRNA (R03652, EC 6.1.1.18). Catalysed by glutaminyl-tRNA synthetase: G7047_22215, G7047_04315.
* Glutaminyl-tRNA => L-Glutamyl-tRNA(Gln). Glutaminyl-tRNA + L-Glutamate + Orthophosphate + ADP <=> L-Glutamyl-tRNA(Gln) + L-Glutamine + ATP + H2O (R03905, EC 6.3.5.7). Catalysed by aspartyl-tRNA(Asn)/glutamyl-tRNA(Gln) amidotransferase subunit A: G7047_16855, gatA, G7047_03175; aspartyl-tRNA(Asn)/glutamyl-tRNA(Gln) amidotransferase subunit B: gatB; aspartyl-tRNA(Asn)/glutamyl-tRNA(Gln) amidotransferase subunit C: gatC.
* Glycine => Glycyl-tRNA(Gly). ATP + Glycine + tRNA(Gly) <=> AMP + Diphosphate + Glycyl-tRNA(Gly) (R03654, EC 6.1.1.14). Catalysed by glycyl-tRNA synthetase alpha chain: glyQ (G7047_19620); glycyl-tRNA synthetase beta chain: G7047_19615.
* L-Histidine => L-Histidyl-tRNA(His). ATP + L-Histidine + tRNA(His) <=> AMP + Diphosphate + L-Histidyl-tRNA(His) (R03655, EC 6.1.1.21). Catalysed by histidyl-tRNA synthetase: hisS (G7047_02145).
* L-Isoleucine => L-Isoleucyl-tRNA(Ile). ATP + L-Isoleucine + tRNA(Ile) <=> AMP + Diphosphate + L-Isoleucyl-tRNA(Ile) (R03656, EC 6.1.1.5). Catalysed by isoleucyl-tRNA synthetase: ileS (G7047_17865).
* L-Leucine => L-Leucyl-tRNA. ATP + L-Leucine + tRNA(Leu) <=> AMP + Diphosphate + L-Leucyl-tRNA (R03657, EC 6.1.1.4). Catalysed by leucyl-tRNA synthetase: G7047_26765.
* L-Lysine => L-Lysyl-tRNA. ATP + L-Lysine + tRNA(Lys) <=> AMP + Diphosphate + L-Lysyl-tRNA (R03658, EC 6.1.1.6). Catalysed by lysyl-tRNA synthetase, class II: lysS (G7047_01270).
* L-Methionine => L-Methionyl-tRNA. ATP + L-Methionine + tRNA(Met) <=> AMP + Diphosphate + L-Methionyl-tRNA (R03659, EC 6.1.1.10). Catalysed by methionyl-tRNA synthetase: metG (G7047_29155).
* L-Methionyl-tRNA + 10-Formyltetrahydrofolate <=> Tetrahydrofolate + N-Formylmethionyl-tRNA (R03940, EC 2.1.2.9). Catalysed by methionyl-tRNA formyltransferase: G7047_25845.
* L-Phenylalanine => L-Phenylalanyl-tRNA(Phe). ATP + L-Phenylalanine + tRNA(Phe) <=> AMP + Diphosphate + L-Phenylalanyl-tRNA(Phe) (R03660, EC 6.1.1.20). Catalysed by phenylalanyl-tRNA synthetase alpha chain: pheS (G7047_04405); phenylalanyl-tRNA synthetase beta chain: G7047_04410.
* L-Proline => L-Prolyl-tRNA(Pro). ATP + L-Proline + tRNA(Pro) <=> AMP + Diphosphate + L-Prolyl-tRNA(Pro) (R03661, EC 6.1.1.15). Catalysed by prolyl-tRNA synthetase: G7047_17085.
* L-Serine => L-Seryl-tRNA(Ser). ATP + L-Serine + tRNA(Ser) <=> AMP + Diphosphate + L-Seryl-tRNA(Ser) (R03662, EC 6.1.1.11). Catalysed by seryl-tRNA synthetase: serS (G7047_00190).
* L-Threonine => L-Threonyl-tRNA(Thr). ATP + L-Threonine + tRNA(Thr) <=> AMP + Diphosphate + L-Threonyl-tRNA(Thr) (R03663, EC 6.1.1.3). Catalysed by threonyl-tRNA synthetase: thrS (G7047_04385).
* L-Tryptophan => L-Tryptophanyl-tRNA(Trp). ATP + L-Tryptophan + tRNA(Trp) <=> AMP + Diphosphate + L-Tryptophanyl-tRNA(Trp) (R03664, EC 6.1.1.2). Catalysed by tryptophanyl-tRNA synthetase: G7047_00815.
* L-Valine => L-Valyl-tRNA(Val). ATP + L-Valine + tRNA(Val) <=> AMP + Diphosphate + L-Valyl-tRNA(Val) (R03665, EC 6.1.1.9). Catalysed by valyl-tRNA synthetase: G7047_15360.
* L-Aspartate => L-Aspartyl-tRNA(Asp). tRNA(Asp) + L-Aspartate + ATP <=> L-Aspartyl-tRNA(Asp) + Diphosphate + AMP (R05577, EC 6.1.1.12). Catalysed by aspartyl-tRNA synthetase: aspS (G7047_16915).
* L-Glutamate => L-Glutamyl-tRNA(Glu). tRNA(Glu) + L-Glutamate + ATP <=> L-Glutamyl-tRNA(Glu) + Diphosphate + AMP (R05578, EC 6.1.1.17). Catalysed by glutamyl-tRNA synthetase: G7047_14045.
* L-Serine => L-Seryl-tRNA(Sec). ATP + L-Serine + tRNA(Sec) <=> AMP + Diphosphate + L-Seryl-tRNA(Sec) (R08218, EC 6.1.1.11). Catalysed by seryl-tRNA synthetase: serS.
* L-Seryl-tRNA(Sec) => L-Selenocysteinyl-tRNA(Sec). L-Seryl-tRNA(Sec) + Selenophosphoric acid <=> L-Selenocysteinyl-tRNA(Sec) + Orthophosphate (R08219, EC 2.9.1.1). Catalysed by L-seryl-tRNA(Ser) seleniumtransferase: G7047_00110.

Other genes on the map:
* G7047_23915: tRNA-Ala [K14218]
* G7047_26890: tRNA-Ala [K14218]
* G7047_14015: tRNA-Ala [K14218]
* G7047_14040: tRNA-Ala [K14218]
* G7047_21205: tRNA-Arg [K14219]
* G7047_00785: tRNA-Arg [K14219]
* G7047_16490: tRNA-Arg [K14219]
* G7047_28500: tRNA-Arg [K14219]
* G7047_04815: tRNA-Arg [K14219]
* G7047_12395: tRNA-Asn [K14220]
* G7047_12400: tRNA-Asn [K14220]
* G7047_12405: tRNA-Asn [K14220]
* G7047_14005: tRNA-Asp [K14221]
* G7047_14020: tRNA-Asp [K14221]
* G7047_14030: tRNA-Asp [K14221]
* G7047_03115: tRNA-Cys [K14222]
* G7047_16800: tRNA-Gln [K14223]
* G7047_14010: tRNA-Glu [K14224]
* G7047_14025: tRNA-Glu [K14224]
* G7047_14035: tRNA-Glu [K14224]
* G7047_09065: tRNA-Gly [K14225]
* G7047_03110: tRNA-Gly [K14225]
* G7047_03120: tRNA-Gly [K14225]
* G7047_26915: tRNA-Gly [K14225]
* G7047_04540: tRNA-His [K14226]
* G7047_02210: tRNA-Ile [K14227]
* G7047_23910: tRNA-Ile [K14227]
* G7047_26885: tRNA-Ile [K14227]
* G7047_27380: tRNA-Ile [K14227]
* G7047_06480: tRNA-Leu [K14228]
* G7047_03125: tRNA-Leu [K14228]
* G7047_03075: tRNA-Leu [K14228]
* G7047_15395: tRNA-Leu [K14228]
* G7047_06470: tRNA-Leu [K14228]
* G7047_06475: tRNA-Leu [K14228]
* G7047_16460: tRNA-Leu [K14228]
* G7047_18015: tRNA-Lys [K14229]
* G7047_18020: tRNA-Lys [K14229]
* G7047_09665: tRNA-Lys [K14229]
* G7047_05870: tRNA-Met [K14230]
* G7047_20455: tRNA-Met [K14230]
* G7047_28210: tRNA-Met [K14230]
* G7047_28215: tRNA-Met [K14230]
* G7047_27000: tRNA-Phe [K14231]
* G7047_05865: tRNA-Pro [K14232]
* G7047_05875: tRNA-Pro [K14232]
* G7047_04425: tRNA-Pro [K14232]
* G7047_17120: tRNA-Pro [K14232]
* G7047_04430: tRNA-Pro [K14232]
* G7047_01650: tRNA-Ser [K14233]
* G7047_05275: tRNA-Ser [K14233]
* G7047_11785: tRNA-Ser [K14233]
* G7047_00455: tRNA-Ser [K14233]
* G7047_17265: tRNA-Thr [K14234]
* G7047_14195: tRNA-Thr [K14234]
* G7047_26920: tRNA-Thr [K14234]
* G7047_26930: tRNA-Trp [K14235]
* G7047_26910: tRNA-Tyr [K14236]
* G7047_14750: tRNA-Val [K14237]
* G7047_04550: tRNA-Val [K14237]
* G7047_08420: tRNA-Val [K14237]
* G7047_08425: tRNA-Val [K14237]
* G7047_12020: tRNA-Val [K14237]
* G7047_00100: tRNA-Sec [K14238]
